Other Amino Acid Metabolism in Gelidibacter mesophilus DSM 14095
Subsystem of EMBL GEMs Gelidibacter mesophilus DSM 14095, a genome-scale metabolic model of Gelidibacter mesophilus DSM 14095. It holds 3 reactions and 3 genes.
The model file names no subsystems; reactions are grouped by the subsystem or pathway that their identifiers have in BiGG, VMH, KEGG or MetaCyc, so a group may be only a fragment of its pathway.

- Choline + NAD+ -> Betaine aldehyde + H+ + NADH in the cytosol. Choline dehydrogenase (EC 1.1.1.1), encoded by WP_027124960.1.
- D-Alanine + H2O + O2 -> Hydrogen peroxide + Ammonium + Pyruvate in the cytosol. D amino acid oxidase (EC 1.4.3.3), encoded by WP_027124454.1.
- L-Alanine + Reduced glutathione -> Cys-Gly + 5 L Glutamyl L alanine in the cytosol. G glutamyltransferase (EC 2.3.2.2), encoded by WP_027125437.1.

Genes: WP_027124960.1, WP_027124454.1, WP_027125437.1